A KEGG organism pathway
Organism: Desulfobacula toluolica (Prokaryotes > Bacteria > Thermodesulfobacteriota > Desulfobacula)
Projected from a reference pathway through KEGG orthologs, so not all of it need apply to this organism.

Genes
  dnaK (TOL2_C03480): molecular chaperone DnaK [K04043]
  groL (TOL2_C13490): GroL: 60kDa chaperonin GroEL [K04077; EC 5.6.1.7]
  htpG (TOL2_C43050): molecular chaperone HtpG [K04079]

Name of this pathway: Integrated stress response (ISR) signaling pathway - Desulfobacula toluolica
KEGG pathway dto04156
Class: Cellular Processes > Cell growth and death
